KEGG_5-FORMYLTETRAHYDROFOLATE_CYCLO-LIGASE
Populus trichocarpa, PlantGSEA

5-formyltetrahydrofolate cyclo-ligase

Genes (1):
- Potri.005G194800
